# Phytohormone action > abscisic acid > transport

Organism: Amborella trichopoda
Source: MapMan bin assignment (PLAZA 5.0)

Phytohormone action > abscisic acid > transport > abscisic acid transporter (AIT) (1):
ATR1120G120

Identifier: 11.1.4
Parent bin: Phytohormone action > abscisic acid
Child terms with annotated genes: Phytohormone action > abscisic acid > transport > abscisic acid transporter (AIT) (1)
